L-phenylalanine biosynthesis III (cytosolic, plants)

Organism: Solanum pennellii
Source: SpennelliiCyc enzyme list, placed on PMN pathways by enzyme name (computationally predicted pathway/genome database)

Identifier: PWY-7432
Pathway class: L-phenylalanine Biosynthesis
Evidence in the reference record: computational

Summary (from the reference record of this pathway):
Phenylalanine is one of the three proteinogenic aromatic amino acids produced only in plants and microorganisms which represents a central metabolite to which a major portion (~30%) of the carbon flux from photosynthesis is being directed [PMID 22554242]. Moreover, L-phenylalanine is precursor for a plethora of compounds which have been shown to be involved in plant defense (flavonoids - [PMID 11743081, 22404468]), signaling and protection (isoflavonoids - [PMID 12644640, 20921162]), reproduction (phenylpropanoids and volatiles - [PMID 20035037]) and general plant fitness (e.g. vitamin E - vitamin E biosynthesis (tocopherols); plastoquinone - plastoquinol-9 biosynthesis I; suberin - suberin monomers biosynthesis). The biosynthesis of L-phenylalanine has been known to comprise two major pathways, the pathway in plants via L-arogenate [PMID 20215586, 17726025] and the pathway via 2-oxo-3-phenylpropanoate utilized in microbes [PMID 15753077]. The plant pathway has been claimed to occur exclusively in plastids (reviewed in [PMID 22554242]). However, this all-plastidal paradigm was challenged when a cytosolic aromatic amino acid transaminase (PPY-AT) was detected in Petunia x hybrida which significantly contributed to the cellular L-phenylalanine biosynthesis. The PPY-AT was shown to exhibit an unusual substrate preference for L-tyrosine as amino donor and 2-oxo-3-phenylpropanoate as substrate forming L-phenylalanine and 4-hydroxyphenylpyruvate. Although PPY-AT also could utilize L-glutamate for L-phenylalanine formation the catalytic efficiency was clearly lower. The tyrosine:phenylpyruvate aminotransferase also catalyzed the corresponding reverse reactions with both co-substrates, i.e. 4-hydroxyphenylpyruvate and 2-oxoglutarate, respectively but with considerably less activity. The new cytosolic aromatic amino acid transaminase step was discussed as mediator for the interconnection of L-tyrosine catabolismus and L-phenylalanine anabolismus which will add another level of complexity to L-phenylalanine metabolism in plants [PMID 24270997]. The exactly same forward and reverse reactions were also carried out by a Cucumis melo aromatic amino acid transaminase [PMID 24270997] which had been previously reported to be involved in the formation of L-phenylalanine-derived volatiles in melon [PMID 20065117]. The generated 4-hydroxyphenylpyruvate produced in the forward reaction with 2-oxo-3-phenylpropanoate and L-tyrosine has been proposed to be involved in the formation of homogentisate which in turn for example feeds into vitamin E (tocopherols and tocotrienols) biosynthesis (e.g. vitamin E biosynthesis (tocotrienols)) [PMID 24270997]. The preceding enzymatic step in the pathway converting prephenate to 2-oxo-3-phenylpropanoate catalyzed by prephenyl dehydratase (PDT) remains to be elucidated although the catalytic activity was observed in extracts from Petunia petals [PMID 24270997].

Steps:
1. H+ + prephenate => 3-phenyl-2-oxopropanoate + H2O + CO2 (EC 4.2.1.51; PREPHENATEDEHYDRAT-RXN)
   enzyme: prephenate dehydratase, encoded by Sopen02g025330, Sopen11g030170
2. L-phenylalanine + 2-oxoglutarate <=> 3-phenyl-2-oxopropanoate + L-glutamate (EC 2.6.1.57; PHEAMINOTRANS-RXN)
   no enzyme is linked to this step in the database
   follows step 3
3. L-tyrosine + 3-phenyl-2-oxopropanoate <=> 3-(4-hydroxyphenyl)pyruvate + L-phenylalanine (EC 2.6.1.57; RXN-15200)
   enzyme: x aminotransferase, encoded by Sopen10g004060
   follows step 1
4. 3-(4-hydroxyphenyl)pyruvate + dioxygen => CO2 + homogentisate (EC 1.13.11.27; 4-HYDROXYPHENYLPYRUVATE-DIOXYGENASE-RXN)
   enzyme: 4-hydroxyphenylpyruvate dioxygenase, encoded by Sopen07g023610, Sopen05g024810

Genes (5): Sopen02g025330, Sopen11g030170, Sopen10g004060, Sopen07g023610, Sopen05g024810
